L-threonine biosynthesis in Jiella pacifica

Class: Amino-acid biosynthesis. Proteins placed by automatic annotation (unreviewed entries).

Sub-pathway: L-threonine from L-aspartate
Step 1 of 5: aspartate kinase (EC 2.7.2.4). Genes: GTK09_26115 (A0A6N9T9F1)
  L-aspartate + ATP = 4-phospho-L-aspartate + ADP [RHEA:23776]
Step 2 of 5: aspartate-semialdehyde dehydrogenase (EC 1.2.1.11). Genes: asd (GTK09_16520, A0A6N9T7H3)
  L-aspartate 4-semialdehyde + phosphate + NADP(+) = 4-phospho-L-aspartate + NADPH + H(+) [RHEA:24284]
Step 4 of 5: homoserine kinase (EC 2.7.1.39). Genes: thrB (GTK09_18710, A0A6N9T8S1)
  L-homoserine + ATP = O-phospho-L-homoserine + ADP + H(+) [RHEA:13985]
Step 5 of 5: threonine synthase (EC 4.2.3.1). Genes: GTK09_18760 (A0A6N9T8T4)
  O-phospho-L-homoserine + H2O = L-threonine + phosphate [RHEA:10840]

Not placed at a step:
Other members. Genes: GTK09_02035 (A0A6N9SZ41)
